A KEGG organism pathway
Organism: Chlamydia poikilotherma (Prokaryotes > Bacteria > Chlamydiota > Chlamydia)
Genes are placed on KEGG's reference pathway by orthology. The organism may not use every step.

## Interactions and regulation (reference wiring, genes placed by orthology)
L-Arginine is linked to artJ (relation type not given).
Lipoprotein is linked to the complex of lolD + lolE (relation type not given).
L-Arginine/L-Lysine/L-Histidine is linked to the complex of yecS + artM (relation type not given).
Lipopolysaccharide is linked to the complex of lptB + C834K_0789 [lptG] + C834K_0788 [lptF] (relation type not given).
D-Methionine is linked to the complex of metN + metI + metQ (relation type not given).
Oligopeptide is linked to the complex of gsiA_3 + gsiA_4 + oppC + oppB + oppA_1 (relation type not given).
Phospholipid is linked to the complex of cysA + mlaE + C834K_0644 [mlaD] (relation type not given).
Zinc cation is linked to the complex of C834K_0215 [znuC] + mntB_1 + C834K_0216 [znuA] (relation type not given).
Zinc cation/Manganese/Fe2+ is linked to the complex of C834K_0463 [troB] + mntB_3 + mntB_2 + troA (relation type not given).
Biotin is linked to bioY2 (relation type not given).
Biotin is linked to bioY2 (relation type not given).

## Genes
C834K_0644: virulence factor Mce family protein,mce related protein [K02067]
mlaE (C834K_0646): Probable phospholipid ABC transporter permease protein mlaE,conserved hypothetical protein,Domain of unknown function DUF140 [K02066]
cysA (C834K_0645): Sulfate/thiosulfate import ATP-binding protein CysA,putrescine/spermidine ABC transporter ATPase protein,ABC-type spermidine/putrescine transport systems, ATPase components,putative 2-aminoethylphosphonate ABC transporter, ATP-binding protein,ABC transporter [K02065]
artJ (C834K_0280): Probable ABC transporter arginine-binding protein ArtJ precursor,putative ABC transporter arginine-biding protein,lysine-arginine-ornithine-binding periplasmic protein,Bacterial extracellular solute-binding proteins, family 3 [K09996]
yecS (C834K_0572): Inner membrane amino-acid ABC transporter permease protein yecS,glutamine ABC transporter permease protein,ABC-type amino acid transport system, permease component,ectoine/hydroxyectoine ABC transporter, permease protein EhuD,Binding-protein-dependent transport system inner membrane component [K17077]
artM (C834K_0573): Arginine transport ATP-binding protein ArtM,putative amino-acid ABC transporter ATP-binding protein YecC,ABC-type histidine transport system, ATPase component,ectoine/hydroxyectoine ABC transporter, ATP-binding protein EhuA,ABC transporter [K23060; EC 7.4.2.1]
metQ (C834K_0528): Methionine-binding lipoprotein metQ precursor,DL-methionine transporter substrate-binding subunit,lipoprotein, YaeC family,NLPA lipoprotein [K02073]
metI (C834K_0527): D-methionine transport system permease protein metI,DL-methionine transporter permease subunit,phosphonate ABC transporter, permease protein PhnE,Binding-protein-dependent transport system inner membrane component [K02072]
metN (C834K_0526): Methionine import ATP-binding protein MetN,DL-methionine transporter ATP-binding subunit,ABC-type spermidine/putrescine transport systems, ATPase components,D-methionine ABC transporter, ATP-binding protein,ABC transporter [K02071]
oppA_1 (C834K_0569): Stage 0 sporulation protein KA,oligopeptide ABC transporter substrate-binding protein OppA,ABC-type oligopeptide transport system, periplasmic component,nickel ABC transporter, nickel/metallophore periplasmic binding protein,Bacterial extracellular solute-binding proteins, family 5 Middle [K15580]
oppB (C834K_0619): Oligopeptide transport system permease protein oppB,oligopeptide transporter permease,nickel ABC transporter, permease subunit NikB,Binding-protein-dependent transport system inner membrane component [K15581]
oppC (C834K_0620): Oligopeptide transport system permease protein oppC,oligopeptide ABC transporter permease OppC,ABC-type antimicrobial peptide transport system, permease component,nickel ABC transporter, permease subunit NikC,Binding-protein-dependent transport system inner membrane component [K15582]
gsiA_4 (C834K_0622): Glutathione import ATP-binding protein GsiA,dipeptide transporter ATP-binding subunit,ABC-type oligopeptide transport system, ATPase component,nickel import ATP-binding protein NikE,ABC transporter [K15583]
gsiA_3 (C834K_0621): Glutathione import ATP-binding protein GsiA,oligopeptide transporter ATP-binding component,ABC-type oligopeptide transport system, ATPase component,nickel import ATP-binding protein NikD,ABC transporter [K10823]
C834K_0216: Uncharacterized periplasmic iron-binding protein HI_0362 precursor,high-affinity zinc transporter periplasmic component,ABC-type Zn2 transport system, periplasmic component/surface adhesin,anchored repeat ABC transporter, substrate-binding protein,Periplasmic solute binding protein family [K09815]
mntB_1 (C834K_0214): Manganese transport system membrane protein mntB,high-affinity zinc transporter membrane component,anchored repeat-type ABC transporter, permease subunit,ABC 3 transport family [K09816]
C834K_0215: Uncharacterized ABC transporter ATP-binding protein HI_1470,hemin importer ATP-binding subunit,ABC-type phosphate/phosphonate transport system, ATPase component,anchored repeat-type ABC transporter, ATP-binding subunit,ABC transporter [K09817; EC 7.2.2.20]
troA (C834K_0462): Tromp-1,ABC-type Zn2 transport system, periplasmic component/surface adhesin,anchored repeat ABC transporter, substrate-binding protein,Periplasmic solute binding protein family [K11707]
mntB_2 (C834K_0464): Manganese transport system membrane protein mntB,high-affinity zinc transporter membrane component,anchored repeat-type ABC transporter, permease subunit,ABC 3 transport family [K11708]
mntB_3 (C834K_0465): Manganese transport system membrane protein mntB,anchored repeat-type ABC transporter, permease subunit,ABC 3 transport family [K11709]
C834K_0463: Uncharacterized ABC transporter ATP-binding protein HI_1470,manganese/iron transporter ATP-binding protein,ABC-type enterochelin transport system, ATPase component,anchored repeat-type ABC transporter, ATP-binding subunit,ABC transporter [K11710; EC 7.2.2.5]
bioY2 (C834K_0728): Biotin ECF transporter S component BioY2,BioY family [K03523]
lolE (C834K_0557): Lipoprotein-releasing system transmembrane protein lolE,outer membrane-specific lipoprotein transporter subunit LolE,lipoprotein releasing system, transmembrane protein, LolC/E family,FtsX-like permease family [K09808]
lolD (C834K_0558): Lipoprotein-releasing system ATP-binding protein LolD,lipoprotein transporter ATP-binding subunit,Predicted ABC-type transport system involved in lysophospholipase L1 biosynthesis, ATPase component,lipoprotein releasing system, ATP-binding protein,ABC transporter [K09810; EC 7.6.2.-]
C834K_0788: lipopolysaccharide ABC transporter permease LptF,Predicted permeases,Predicted permease YjgP/YjgQ family [K07091]
C834K_0789: Predicted permeases,Predicted permease YjgP/YjgQ family [K11720]
lptB (C834K_0021): Lipopolysaccharide export system ATP-binding protein LptB,lipopolysaccharide ABC transporter ATP-binding protein,ABC-type Na transport system, ATPase component,daunorubicin resistance ABC transporter, ATP-binding protein,ABC transporter [K06861; EC 7.5.2.5]

This pathway is ABC transporters - Chlamydia poikilotherma.
KEGG pathway chla02010
Class: Environmental Information Processing > Membrane transport

The ATP-binding cassette (ABC) transporters form one of the largest known protein families, and are widespread in bacteria, archaea, and eukaryotes. They couple ATP hydrolysis to active transport of a wide variety of substrates such as ions, sugars, lipids, sterols, peptides, proteins, and drugs. The structure of a prokaryotic ABC transporter usually consists of three components; typically two integral membrane proteins each having six transmembrane segments, two peripheral proteins that bind and hydrolyze ATP, and a periplasmic (or lipoprotein) substrate-binding protein. Many of the genes for the three components form operons as in fact observed in many bacterial and archaeal genomes. On the other hand, in a typical eukaryotic ABC transporter, the membrane spanning protein and the ATP-binding protein are fused, forming a multi-domain protein with the membrane-spanning domain (MSD) and the nucleotide-binding domain (NBD).
